A KEGG organism pathway
Organism: Eublepharis macularius (Leopard gecko) (Eukaryotes > Animals > Reptiles > Squamata)
Genes are placed on KEGG's reference pathway by orthology. The organism may not use every step.

## Reaction sequence 1
(1) [Protein]-L-serine => (Xyl)1 (Ser)1. UDP-D-xylose + [Protein]-L-serine <=> UDP + G00154 (R05925, EC 2.4.2.26). Catalysed by protein xylosyltransferase: XYLT2 (129329297), XYLT1 (129338167).
(2) (Xyl)1 (Ser)1 => (Gal)1 (Xyl)1 (Ser)1. UDP-D-galactose + G00154 <=> UDP + G00155 (R05926, EC 2.4.1.133). Catalysed by xylosylprotein 4-beta-galactosyltransferase: B4GALT7 (129328296).
(3) (Gal)1 (Xyl)1 (Ser)1 => (Gal)2 (Xyl)1 (Ser)1. UDP-D-galactose + G00155 <=> UDP + G00156 (R05927, EC 2.4.1.134). Catalysed by galactosylxylosylprotein 3-beta-galactosyltransferase: B3GALT6 (129344414).
(4) (Gal)2 (Xyl)1 (Ser)1 => (Gal)2 (GlcA)1 (Xyl)1 (Ser)1. UDP-D-glucuronate + G00156 <=> UDP + G00157 (R05928, EC 2.4.1.135). Catalysed by galactosylgalactosylxylosylprotein 3-beta-glucuronosyltransferase 3: B3GAT3 (129338582).

## Reaction sequence 2
(1) (Gal)2 (GlcA)1 (Xyl)1 (Ser)1 => (Gal)2 (GlcA)1 (GlcNAc)1 (Xyl)1 (Ser)1. UDP-N-acetyl-D-glucosamine + G00157 <=> UDP + G00162 (R05930, EC 2.4.1.223). Catalysed by alpha-1,4-N-acetylglucosaminyltransferase EXTL2: EXTL2 (129329624); alpha-1,4-N-acetylglucosaminyltransferase EXTL3: EXTL3 (129335651).
(2) (Gal)2 (GlcA)1 (GlcNAc)1 (Xyl)1 (Ser)1 => (Gal)2 (GlcA)2 (GlcNAc)1 (Xyl)1 (Ser)1. UDP-D-glucuronate + G00162 <=> UDP + G00163 (R05935, EC 2.4.1.225). Catalysed by glucuronyl/N-acetylglucosaminyl transferase EXT1: EXT1 (129333222), EXTL1 (129343175); glucuronyl/N-acetylglucosaminyl transferase EXT2: EXT2 (129324507).
(3) (Gal)2 (GlcA)2 (GlcNAc)1 (Xyl)1 (Ser)1 => (Gal)2 (GlcA)2 (GlcNAc)2 (Xyl)1 (Ser)1. UDP-N-acetyl-D-glucosamine + G00163 <=> UDP + G00164 (R05936, EC 2.4.1.224). Catalysed by alpha-1,4-N-acetylglucosaminyltransferase EXTL3: EXTL3.

## Further reactions
* G00164 + UDP-D-glucuronate <=> G00165 + UDP (R10138, EC 2.4.1.225). Catalysed by glucuronyl/N-acetylglucosaminyl transferase EXT1: EXT1, EXTL1; glucuronyl/N-acetylglucosaminyl transferase EXT2: EXT2.
* G00165 + UDP-N-acetyl-D-glucosamine <=> G13062 + UDP (R10139, EC 2.4.1.224). Catalysed by glucuronyl/N-acetylglucosaminyl transferase EXT1: EXT1, EXTL1; glucuronyl/N-acetylglucosaminyl transferase EXT2: EXT2.

## Other genes on the map
* 129332789: heparan sulfate glucosamine 3-O-sulfotransferase 1-like [K01024; EC 2.8.2.23]
* 129341866: heparan sulfate glucosamine 3-O-sulfotransferase 1-like [K01024; EC 2.8.2.23]
* HS3ST1 (129343347): heparan sulfate glucosamine 3-O-sulfotransferase 1 [K01024; EC 2.8.2.23]
* GLCE (129345620): D-glucuronyl C5-epimerase [K01793; EC 5.1.3.17]
* HS2ST1 (129330589): heparan sulfate 2-O-sulfotransferase 1 [K02513; EC 2.8.2.-]
* HS6ST1 (129332052): heparan-sulfate 6-O-sulfotransferase 1 [K02514; EC 2.8.2.-]
* NDST1 (129327308): bifunctional heparan sulfate N-deacetylase/N-sulfotransferase 1 [K02576; EC 3.5.1.-, 2.8.2.8]
* NDST2 (129331802): bifunctional heparan sulfate N-deacetylase/N-sulfotransferase 2 [K02577; EC 3.5.1.-, 2.8.2.8]
* 129336851: bifunctional heparan sulfate N-deacetylase/N-sulfotransferase 3 isoform X1 [K02578; EC 3.5.1.-, 2.8.2.8]
* NDST4 (129336727): bifunctional heparan sulfate N-deacetylase/N-sulfotransferase 4 isoform X1 [K02579; EC 3.5.1.-, 2.8.2.8]
* 129338950: heparan sulfate glucosamine 3-O-sulfotransferase 2-like [K07808; EC 2.8.2.29]
* HS3ST3B1 (129326887): heparan sulfate glucosamine 3-O-sulfotransferase 3B1 [K07809; EC 2.8.2.30]
* 129328621: heparan sulfate glucosamine 3-O-sulfotransferase 3A1-like [K07809; EC 2.8.2.30]
* HS6ST2 (129341542): heparan-sulfate 6-O-sulfotransferase 2 [K08102; EC 2.8.2.-]
* HS6ST3 (129325961): heparan-sulfate 6-O-sulfotransferase 3 [K08103; EC 2.8.2.-]
* HS3ST5 (129344247): heparan sulfate glucosamine 3-O-sulfotransferase 5 isoform X1 [K08104; EC 2.8.2.23]

Name of this pathway: Glycosaminoglycan biosynthesis - heparan sulfate / heparin - Eublepharis macularius (Leopard gecko)
KEGG pathway emc00534
Class: Metabolism > Glycan biosynthesis and metabolism

## Modules complete in this genome
* Glycosaminoglycan biosynthesis, linkage tetrasaccharide (M00057)
* Glycosaminoglycan biosynthesis, heparan sulfate backbone (M00059)
